Pathway: Nucleotide excision repair - Anaerostipes caccae
KEGG pathway acac03420
Organism: Anaerostipes caccae (Prokaryotes > Bacteria > Clostridia > Anaerostipes)
Projected from a reference pathway through KEGG orthologs, so not all of it need apply to this organism.
Class: Genetic Information Processing > Replication and repair

Nucleotide excision repair (NER) is a mechanism to recognize and repair bulky DNA damage caused by compounds, environmental carcinogens, and exposure to UV-light. In humans hereditary defects in the NER pathway are linked to at least three diseases: xeroderma pigmentosum (XP), Cockayne syndrome (CS), and trichothiodystrophy (TTD). The repair of damaged DNA involves at least 30 polypeptides within two different sub-pathways of NER known as transcription-coupled repair (TCR-NER) and global genome repair (GGR-NER). TCR refers to the expedited repair of lesions located in the actively transcribed strand of genes by RNA polymerase II (RNAP II). In GGR-NER the first step of damage recognition involves XPC-hHR23B complex together with XPE complex (in prokaryotes, uvrAB complex). The following steps of GGR-NER and TCR-NER are similar.

Genes:
  mfd (EYQ97_15270): transcription-repair coupling factor [K03723; EC 5.6.2.4]
  uvrA (EYQ97_02125): excinuclease ABC subunit UvrA [K03701]
  uvrB (EYQ97_02120): excinuclease ABC subunit UvrB [K03702]
  uvrC (EYQ97_03460): excinuclease ABC subunit UvrC [K03703]
  EYQ97_05885: ATP-dependent helicase [K03657; EC 5.6.2.4]
  pcrA (EYQ97_05940): DNA helicase PcrA [K03657; EC 5.6.2.4]
  EYQ97_13855: helicase [K03657; EC 5.6.2.4]
  polA (EYQ97_10130): DNA polymerase I [K02335; EC 2.7.7.7]
  ligA (EYQ97_12490): NAD-dependent DNA ligase LigA [K01972; EC 6.5.1.2]
